MapMan bin: Photosynthesis > photophosphorylation > ATP synthase complex > membrane CF0 subcomplex > subunit c
Species: Triticum dicoccoides
Database: MapMan bin assignment (PLAZA 5.0)
Identifier: 1.1.9.1.4
Parent bin: Photosynthesis > photophosphorylation > ATP synthase complex > membrane CF0 subcomplex

Genes assigned to this bin (1):
- TRIDC4AG024120
